Two-component system - Brevundimonas intermedia
KEGG pathway bir02020
Organism: Brevundimonas intermedia (Prokaryotes > Bacteria > Alphaproteobacteria > Brevundimonas)
Genes are placed on KEGG's reference pathway by orthology. The organism may not use every step.
Only part of this genome's gene assignments is listed here.
Class: Environmental Information Processing > Signal transduction

## Interactions and regulation (reference wiring, genes placed by orthology)
  Key: -> activation, -| inhibition, => induced expression, =| repressed expression, --- binding, -+- dissociation, ..> indirect effect, -/- lost interaction, ... state change.
  Orthophosphate is linked to ACETKC_10980 [phoR] (relation type not given)
  ACETKC_10980 [phoR] -> phoB (phosphorylation)
  Succinate/(S)-Malate/L-Aspartate is linked to ACETKC_14325 [dctB] (relation type not given)
  ACETKC_02110 [cheR] -> ACETKC_01060 [mcp]/ACETKC_16225 [mcp]/ACETKC_17000 [mcp] (methylation)
  cckA -> chpT (phosphorylation)
  chpT -| cpdR (phosphorylation)
  Oxygen is linked to ACETKC_14450 [fixL] (relation type not given)
  ACETKC_14450 [fixL] -> fixJ (phosphorylation)

## Genes
  petA (ACETKC_11055): ubiquinol-cytochrome c reductase iron-sulfur subunit [K00411; EC 7.1.1.8]
  cydX (ACETKC_04825): cytochrome bd-I ubiquinol oxidase subunit X [K00424; EC 7.1.1.7]
  cydB (ACETKC_04820): cytochrome bd ubiquinol oxidase subunit II [K00426; EC 7.1.1.7]
  ACETKC_02110: protein-glutamate O-methyltransferase CheR [K00575; EC 2.1.1.80]
  glnD (ACETKC_00495): [protein-PII] uridylyltransferase [K00990; EC 2.7.7.59]
  ACETKC_08215: glycoside hydrolase family 5 protein [K01179; EC 3.2.1.4]
  kdpA (ACETKC_11220): potassium-transporting ATPase potassium-binding subunit [K01546]
  kdpB (ACETKC_11215): potassium-transporting ATPase ATP-binding subunit [K01547; EC 7.2.2.6]
  kdpC (ACETKC_11205): potassium-transporting ATPase KdpC subunit [K01548]
  glnA (ACETKC_08680): glutamine synthetase [K01915; EC 6.3.1.2]
  ACETKC_02805: polysaccharide biosynthesis/export family protein [K01991]
  cpaB (ACETKC_01845): pilus assembly protein CpaB [K02279]
  dnaA (ACETKC_14345): chromosomal replication initiator protein [K02313]
  ACETKC_03500: flagellin [K02406]
  ACETKC_12575: flagellin [K02406]
  ACETKC_12590: flagellin [K02406]
  motA (ACETKC_04420): chemotaxis protein MotA [K02556]
  ACETKC_00545: Flp family type IVb pilin [K02651]
  ACETKC_01835: Flp family type IVb pilin [K02651]
  rpoN (ACETKC_02855): RNA polymerase sigma-54 factor [K03092]
  ACETKC_01060: methyl-accepting chemotaxis protein [K03406]
  ACETKC_16225: methyl-accepting chemotaxis protein [K03406]
  ACETKC_17000: methyl-accepting chemotaxis protein [K03406]
  ACETKC_11245: FecR domain-containing protein [K07165]
  ACETKC_10980: sensor histidine kinase [K07636; EC 2.7.13.3]
  phoB (ACETKC_10955): two-component system, OmpR family, phosphate regulon response regulator PhoB [K07657]
  ACETKC_14325: ATP-binding protein [K10125; EC 2.7.13.3]
  ACETKC_01875: type II secretion system F family protein [K12511]
  cckA (ACETKC_02620): two-component system, cell cycle sensor histidine kinase and response regulator CckA [K13587; EC 2.7.13.3]
  chpT (ACETKC_02605): histidine phosphotransferase ChpT [K13588]
  cpdR (ACETKC_15270): two-component system, cell cycle response regulator CpdR [K13589]
  ACETKC_14450: sensor histidine kinase [K14986; EC 2.7.13.3]
  fixJ (ACETKC_01460): two-component system, LuxR family, response regulator FixJ [K14987]
